Lysine biosynthesis I

Organism: Brassica oleracea
Source: Plant Reactome R-BOL-1119273; GO: obsolete L-lysine biosynthetic process via diaminopimelate and N-succinyl-2-amino-6-ketopimelate (GO:0033359)

Inferred computationally, by protein orthology, from the curated rice pathway; names of forms and residue numbers follow that pathway's proteins.

Parent pathway: Amino acid biosynthesis

Steps, following the curated links (steps without a link are placed after those that make their inputs):

Step 1: aspartate kinase
Equation: L-Asp + ATP => L-aspartyl-4-phosphate + ADP
Takes place in: cytosol
Catalysed by: aspartate kinase, aspartate kinase activity (EC 2.7.2.4)
Where:
  L-Asp = L-aspartate(1-)
  L-aspartyl-4-phosphate = 4-phospho-L-aspartic acid
  aspartate kinase = any of Homologues of aspartokinase (LOC_OS03G63330.1), Homologues of bifunctional aspartokinase/homoserine dehydrogenase (LOC_OS08G25390.1)
  Homologues of aspartokinase (LOC_OS03G63330.1) = any of LOC106318648, LOC106322832, LOC106334256, LOC106327270
  Homologues of bifunctional aspartokinase/homoserine dehydrogenase (LOC_OS08G25390.1) = any of LOC106294858, LOC106305801
Next: step 2
Leads on, in another pathway, to: aspartate-semialdehyde dehydrogenase plastidic (in Lysine biosynthesis VI)

Step 2: aspartate-semialdehyde dehydrogenase
Equation: L-aspartyl-4-phosphate + NADPH + H+ => L-aspartate-semialdehyde + NADP+ + Pi
Takes place in: cytosol
Catalysed by: aspartate-semialdehyde dehydrogenase, aspartate-semialdehyde dehydrogenase (NADP+) activity (EC 1.2.1.11)
Where:
  L-aspartate-semialdehyde = L-aspartic 4-semialdehyde
  aspartate-semialdehyde dehydrogenase = any of Homologues of semialdehyde dehydrogenase (LOC_OS03G42110.1), Homologues of semialdehyde dehydrogenase (LOC_OS03G55280.1)
  Homologues of semialdehyde dehydrogenase (LOC_OS03G42110.1) = any of LOC106316264, LOC106320081
  Homologues of semialdehyde dehydrogenase (LOC_OS03G55280.1) = any of LOC106343849, LOC106311702
Next: step 3
Leads on, in another pathway, to: homoserine dehydrogenase (in Homoserine biosynthesis)

Step 3: dihydrodipicolinate synthase
Equation: L-aspartate-semialdehyde + PYR => L-2,3-dihydrodipicolinate + 2 H2O
Takes place in: cytosol
Catalysed by: Homologues of dihydrodipicolinate synthase (LOC_OS04G48540.1), 4-hydroxy-tetrahydrodipicolinate synthase activity (EC 4.3.3.7)
Where:
  PYR = pyruvate
  L-2,3-dihydrodipicolinate = (S)-2,3-dihydrodipicolinic acid
  Homologues of dihydrodipicolinate synthase (LOC_OS04G48540.1) = any of LOC106342756, LOC106341384, LOC106337532, LOC106309680
Next: step 4
Leads on, in another pathway, to: dihydrodipicolinate reductase plastidic (in Lysine biosynthesis VI)

Step 4: dihydrodipicolinate reductase
Equation: L-2,3-dihydrodipicolinate + NAD(P)H + H+ => tetrahydrodipicolinate + NAD(P)+
Takes place in: cytosol
Catalysed by: dihydrodipicolinate reductase, 4-hydroxy-tetrahydrodipicolinate reductase activity (EC 1.17.1.8)
Where:
  NAD(P)H = any of NADH, NADPH
  tetrahydrodipicolinate = (S)-2,3,4,5-tetrahydrodipicolinate(2-)
  NAD(P)+ = any of NAD+, NADP+
  dihydrodipicolinate reductase = any of LOC106331886, Homologues of semialdehyde dehydrogenase (LOC_OS03G42110.1), Homologues of dihydrodipicolinate reductase (LOC_OS02G24020.1), LOC106327994, Homologues of glyceraldehyde-3-phosphate dehydrogenase (LOC_OS04G40950.1), Homologues of glyceraldehyde-3-phosphate dehydrogenase (LOC_OS06G45590.1), Homologues of glyceraldehyde-3-phosphate dehydrogenase (LOC_OS08G03290.1)
  Homologues of dihydrodipicolinate reductase (LOC_OS02G24020.1) = any of LOC106339520, LOC106328178
  Homologues of glyceraldehyde-3-phosphate dehydrogenase (LOC_OS04G40950.1) = any of LOC106328523, LOC106334840, LOC106343207, LOC106312081, LOC106307676, LOC106295575
  Homologues of glyceraldehyde-3-phosphate dehydrogenase (LOC_OS06G45590.1) = any of LOC106324681, LOC106296770, LOC106292581
  Homologues of glyceraldehyde-3-phosphate dehydrogenase (LOC_OS08G03290.1) = any of LOC106328523, LOC106334840, LOC106343207, LOC106312081, LOC106307676, LOC106295575
Leads on, in another pathway, to: diaminopimelate aminotransferase plastidic (in Lysine biosynthesis VI)

Step 5: diaminopimelate decarboxylase
Equation: meso-diaminopimelate => CO2 + L-Lys
Takes place in: cytosol
Catalysed by: Homologues of pyridoxal-dependent decarboxylase protein (LOC_OS02G24354.1), diaminopimelate decarboxylase activity (EC 4.1.1.20)
Where:
  meso-diaminopimelate = meso-2,6-diaminopimelic acid
  L-Lys = L-lysinium(1+)
  Homologues of pyridoxal-dependent decarboxylase protein (LOC_OS02G24354.1) = any of LOC106319375, LOC106336396

Participating genes (29): LOC106292581, LOC106294858, LOC106295575, LOC106296770, LOC106305801, LOC106307676, LOC106309680, LOC106311702, LOC106312081, LOC106316264, LOC106318648, LOC106319375, LOC106320081, LOC106322832, LOC106324681, LOC106327270, LOC106327994, LOC106328178, LOC106328523, LOC106331886, LOC106334256, LOC106334840, LOC106336396, LOC106337532, LOC106339520, LOC106341384, LOC106342756, LOC106343207, LOC106343849